MapMan bin: Phytohormone action > auxin > perception and signal transduction > substrate adaptor of SCF ubiquitin ligase (TIR1/AFB)
Species: Brassica napus
Database: MapMan bin assignment (PLAZA 5.0)
Identifier: 11.2.2.1
Parent bin: Phytohormone action > auxin > perception and signal transduction

Genes assigned to this bin (21):
- C02p53360
- C08p33700
- A09p63600
- A04p00400
- C04p30250
- C03p37120
- C09p02580
- C01p19720
- C03p33310
- C08p47100
- A07p26180
- C08p15670
- C08p37690
- A09p54830
- A03p27600
- A01p15770
- A09p02480
- A03p30580
- C06p28480
- A08p32610
- A02p34800
